1914243.6 (emmamglass/ProbioticsAndWomensHealth): Streptomycin biosynthesis
Organism: Citrobacter europaeus
6 reactions and 24 genes.
The model file names no subsystems; reactions are grouped by the subsystem or pathway that their identifiers have in BiGG, VMH, KEGG or MetaCyc, so a group may be only a fragment of its pathway.
The model names genes by KEGG entries, such as myl:C3E77_01360. These are probably homologs, not this organism's own genes.

1. Hexokinase (rxn34232_c), EC 2.7.1.1, 2.7.1.2
   D-Glucose + ATP ⇌ ADP + H+ + D-glucose-6-phosphate  (cytosol)
   Genes: myl:C3E77_01360 or pmo:Pmob_0855 or cbra:A6J81_24400 or rgu:A4W93_04245 or jal:BZG29_12375 or rdp:RD2015_3675 or caba:SBC2_11180 or plw:D5F53_09795 or vne:CFK40_09530 or aon:DEH84_11885 or bcai:K788_0008483 or tmm:Tmari_1477

2. Dttp:Alpha-D-Glucose-1-Phosphate Thymidylyltransferase (rxn33715_c), EC 2.7.7.24
   Glucose-1-phosphate + TTP ⇌ dTDPglucose + PPi  (cytosol)
   Genes: cbra:A6J81_16840

3. Dtdp-Glucose 4,6-Dehydratase (rxn33182_c), EC 4.2.1.46
   dTDPglucose → dTDP-4-oxo-6-deoxy-D-glucose + H2O  (cytosol)
   Genes: cbra:A6J81_16845 or hma:rrnAC2178 or srub:C2R22_13505

4. ATP:streptomycin 6-phosphotransferase (rxn01593_c), EC 2.7.1.72
   Streptomycin + ATP ⇌ Streptomycin 6-phosphate + ADP + H+  (cytosol)
   Genes: cbra:A6J81_03740

5. Myo-Inositol-1(Or 4)-Monophosphatase (rxn28001_c), EC 3.1.3.25
   Inositol 3-phosphate + H2O → Phosphate + L-Inositol  (cytosol)
   Genes: cbra:A6J81_23690

6. myo-Inositol:NAD+ 2-oxidoreductase (rxn00879_c), EC 1.1.1.18
   L-Inositol + NAD ⇌ 2-Inosose + NADH + H+  (cytosol)
   Genes: pchi:PC41400_10920 or gst:HW35_12535 or atu:Atu4012 or cbra:A6J81_23175 or muh:HYN43_022425 or phy:AJ81_08215